Organism: Clostridium amylolyticum. Proteins placed by automatic annotation (unreviewed entries).

Member: beta-ketoacyl-[acyl-carrier-protein] synthase III (EC 2.3.1.180); branched-chain beta-ketoacyl-[acyl-carrier-protein] synthase (EC 2.3.1.300). Genes: fabH (SAMN05444401_1275, A0A1M6CYP0)
  malonyl-[ACP] + acetyl-CoA + H(+) = 3-oxobutanoyl-[ACP] + CO2 + CoA [RHEA:12080]
  2-methylpropanoyl-CoA + malonyl-[ACP] + H(+) = 4-methyl-3-oxopentanoyl-[ACP] + CO2 + CoA [RHEA:42268]
  3-methylbutanoyl-CoA + malonyl-[ACP] + H(+) = 5-methyl-3-oxohexanoyl-[ACP] + CO2 + CoA [RHEA:42272]
  (2S)-2-methylbutanoyl-CoA + malonyl-[ACP] + H(+) = (4S)-4-methyl-3-oxohexanoyl-[ACP] + CO2 + CoA [RHEA:42276]
Member: 3-oxoacyl-[acyl-carrier-protein] reductase (EC 1.1.1.100). Genes: SAMN05444401_1279 (A0A1M6CYD6)
  a (3R)-hydroxyacyl-[ACP] + NADP(+) = a 3-oxoacyl-[ACP] + NADPH + H(+) [RHEA:17397]
Member: beta-ketoacyl-[acyl-carrier-protein] synthase I (EC 2.3.1.41); beta-ketoacyl-[acyl-carrier-protein] synthase II (EC 2.3.1.179). Genes: SAMN05444401_1280 (A0A1M6CYH5)
  a fatty acyl-[ACP] + malonyl-[ACP] + H(+) = a 3-oxoacyl-[ACP] + holo-[ACP] + CO2 [RHEA:22836]
  (9Z)-hexadecenoyl-[ACP] + malonyl-[ACP] + H(+) = 3-oxo-(11Z)-octadecenoyl-[ACP] + holo-[ACP] + CO2 [RHEA:55040]
Other members. Genes: SAMN05444401_1281 (A0A1M6CYI9), acpP (SAMN05444401_1276, A0A1M6CYJ2), acpP (SAMN05444401_1368, A0A1M6D7Y3)

Pathway: fatty acid biosynthesis (lipid metabolism) in Clostridium amylolyticum.
